(R)-pantothenate biosynthesis in Toxoplasma gondii

Class: Cofactor biosynthesis. Proteins placed by automatic annotation (unreviewed entries).

Sub-pathway: (R)-pantoate from 3-methyl-2-oxobutanoate
Step 1 of 2: 3-methyl-2-oxobutanoate hydroxymethyltransferase (EC 2.1.2.11). Genes: TGRH88_072700 (A0A7J6K3P8)
  (6R)-5,10-methylene-5,6,7,8-tetrahydrofolate + 3-methyl-2-oxobutanoate + H2O = 2-dehydropantoate + (6S)-5,6,7,8-tetrahydrofolate [RHEA:11824]

Sub-pathway: (R)-pantothenate from (R)-pantoate and beta-alanine
Step 1 of 1: pantoate--beta-alanine ligase (AMP-forming) (EC 6.3.2.1). Genes: TGRH88_011820 (A0A7J6KBB1)
  (R)-pantoate + beta-alanine + ATP = (R)-pantothenate + AMP + diphosphate + H(+) [RHEA:10912]
